Organism: Oryza sativa Kitaake
Source: MapMan bin assignment (PLAZA 5.0)

Genes assigned to this bin (1):
- OsKitaake08g097600

MapMan bin: Cell cycle organisation > DNA replication > initiation > GINS DNA replication fork maintenance complex > component PSF3
Identifier: 13.2.2.5.3
Parent bin: Cell cycle organisation > DNA replication > initiation > GINS DNA replication fork maintenance complex
